Arginine biosynthesis

Organism: Amborella trichopoda
Source: Plant Reactome R-ATR-1119263; GO: obsolete L-arginine biosynthetic process via ornithine (GO:0042450)

Inferred computationally, by protein orthology, from the curated rice pathway; names of forms and residue numbers follow that pathway's proteins.

Parent pathway: Amino acid biosynthesis

Steps, following the curated links (steps without a link are placed after those that make their inputs):

Step 1. Conversion of N-acetylglutamyl phosphate to N-acetyl-L-glutamate-5-semialdehyde
Inputs: N-acetylglutamyl-phosphate + NADPH
Outputs: N-acetyl-L-glutamate 5-semialdehyde + NADP+ + Pi
Compartment: plastid stroma
Enzyme or catalyst: LOC18438312, N-acetyl-gamma-glutamyl-phosphate reductase (NADP+) activity (EC 1.2.1.38)
Where:
  N-acetylglutamyl-phosphate = N-acetyl-L-gamma-glutamyl phosphate
  N-acetyl-L-glutamate 5-semialdehyde = 2-acetamido-5-oxopentanoic acid
Next: step 2

Step 2. Conversion of L-Glu to N-acetyl-L-ornithine
Inputs: L-Glu + N-acetyl-L-glutamate 5-semialdehyde
Outputs: N-acetyl-L-ornithine + 2OG
Compartment: plastid stroma
Enzyme or catalyst: WIN1, aspartate-semialdehyde dehydrogenase (NADP+) activity (EC 1.2.1.11)
Where:
  L-Glu = L-glutamate(1-)
  N-acetyl-L-ornithine = N(2)-acetyl-L-ornithine
  2OG = 2-oxoglutarate(2-)
Next: step 3, step 4

Step 3. Synthesis of L-Ornithine catalyzed by acetyltransferase
Inputs: N-acetyl-L-ornithine + L-Glu
Outputs: L-Orn + NAcGlu
Compartment: plastid stroma
Enzyme or catalyst: LOC18436002, L-glutamate N-acetyltransferase activity, acting on acetyl-L-ornithine as donor (EC 2.3.1.35)
Where:
  L-Orn = L-ornithinium(1+)
  NAcGlu = N-acetyl-L-glutamic acid
Next: step 5
Leads on, in another pathway, to: ornithine carbamoyltransferase (in Proline biosynthesis V (from arginine)); Ornithine carbamoyltransferase (in Arginine biosynthesis II (acetyl cycle)); ornithine carbamoyltransferase (L-ornithine to L-citrulline) (in Citrulline biosynthesis)

Step 4. Synthesis of L-Ornithine catalyzed by deacetylase
Inputs: N-acetyl-L-ornithine + H2O
Outputs: L-Orn + CH3COO-
Compartment: plastid stroma
Enzyme or catalyst: LOC18437466, acetylornithine deacetylase activity (EC 3.5.1.16)
Where:
  CH3COO- = acetic acid
Next: step 5
Leads on, in another pathway, to: ornithine carbamoyltransferase (in Proline biosynthesis V (from arginine)); ornithine carbamoyltransferase (L-ornithine to L-citrulline) (in Citrulline biosynthesis)

Step 5. Conversion of L-Ornithine to L-citrulline
Inputs: L-Orn + CAP
Outputs: L-Cit + Pi
Compartment: plastid stroma
Enzyme or catalyst: OTC, ornithine carbamoyltransferase activity (EC 2.1.3.3)
Where:
  CAP = carbamoyl phosphate
  L-Cit = L-citrulline zwitterion
Follows, from another pathway: arginase (in Citrulline biosynthesis)
Next: step 6

Step 6. Conversion of L-citrulline to L-argininosuccinate
Inputs: L-Asp + L-Cit + ATP
Outputs: N-(L-Arginino)succinate + PPi + adenosine 5'-monophosphate
Compartment: plastid stroma
Enzyme or catalyst: LOC18427602, argininosuccinate synthase activity (EC 6.3.4.5)
Where:
  L-Asp = L-aspartate(1-)
  N-(L-Arginino)succinate = (N(omega)-L-arginino)succinate(1-)

Step 7. L-Glu converts to NAcGlu
Inputs: L-Glu + Ac-CoA
Outputs: NAcGlu + CoA-SH
Compartment: plastid stroma
Enzyme or catalyst: LOC18446981, L-glutamate N-acetyltransferase activity, acting on acetyl-CoA as donor (EC 2.3.1.1)
Where:
  Ac-CoA = acetyl-CoA(4-)
  CoA-SH = coenzyme A(4-)

Participating genes (7): LOC18427602, LOC18436002, LOC18437466, LOC18438312, LOC18446981, OTC, WIN1